Transport of Mature Transcript to Cytoplasm

Organism: Bos taurus
Source: Reactome R-BTA-72202; GO: mRNA export from nucleus (GO:0006406)

Inferred computationally, by protein orthology, from the curated human pathway; names of forms and residue numbers follow that pathway's proteins.

Part of: Processing of Capped Intron-Containing Pre-mRNA
Contains the pathways:
- Transport of Mature mRNAs Derived from Intronless Transcripts
- Transport of Mature mRNA derived from an Intron-Containing Transcript

Genes (sub-pathways included) (74): A0A3Q1NKV3, AAAS, ALYREF, CASC3, CDC40, CPSF1, CPSF2, CPSF3, CPSF4, DDX39A, DDX39B, DHX38, E1BKM0, EIF4A3, EIF4E, FYTTD1, GLE1, MAGOH, MAGOHB, NCBP1, NCBP2, NDC1, NUP107, NUP133, NUP153, NUP155, NUP160, NUP188, NUP205, NUP210, NUP214, NUP35, NUP37, NUP42, NUP43, NUP50, NUP54, NUP58, NUP62, NUP85, NUP88, NUP93, NUP98, NXF1, NXT1, POLDIP3, POM121C, RAE1, RANBP2, RNPS1, SARNP, SEC13, SEH1L, SLBP, SLU7, SRRM1, SRSF1, SRSF11, SRSF2, SRSF3, SRSF5, SRSF7, SRSF9, SYMPK, THOC1, THOC2, THOC3, THOC5, THOC7, U2AF1, U2AF1L4, U2AF2, WDR33, ZC3H11A